Pentose phosphate pathway in Stenomitos frigidus ULC18

Class: Carbohydrate degradation. Proteins placed by automatic annotation (unreviewed entries).

Sub-pathway: D-ribose 5-phosphate from D-ribulose 5-phosphate (non-oxidative stage)
Step 1 of 1: ribose-5-phosphate isomerase (EC 5.3.1.6). Genes: rpiA (C7B82_23610, A0A2T1DXT3)
  aldehydo-D-ribose 5-phosphate = D-ribulose 5-phosphate [RHEA:14657]

Sub-pathway: D-glyceraldehyde 3-phosphate and beta-D-fructose 6-phosphate from D-ribose 5-phosphate and D-xylulose 5-phosphate (non-oxidative stage)
Step 2 of 3: transaldolase (EC 2.2.1.2). Genes: tal (C7B82_17470, A0A2T1E2L2), tal (C7B82_14015, A0A2T1E6F4)
  D-sedoheptulose 7-phosphate + D-glyceraldehyde 3-phosphate = D-erythrose 4-phosphate + beta-D-fructose 6-phosphate [RHEA:17053]

Sub-pathway: D-ribulose 5-phosphate from D-glucose 6-phosphate (oxidative stage)
Step 1 of 3: glucose-6-phosphate dehydrogenase (NADP(+)) (EC 1.1.1.49); glucose-6-phosphate dehydrogenase [NAD(P)(+)] (EC 1.1.1.363). Genes: zwf (C7B82_14010, A0A2T1E6F9)
  D-glucose 6-phosphate + NADP(+) = 6-phospho-D-glucono-1,5-lactone + NADPH + H(+) [RHEA:15841]
Step 2 of 3: 6-phosphogluconolactonase (EC 3.1.1.31). Genes: pgl (C7B82_15715, A0A2T1E528)
  6-phospho-D-glucono-1,5-lactone + H2O = 6-phospho-D-gluconate + H(+) [RHEA:12556]
Step 3 of 3: phosphogluconate dehydrogenase (NADP(+)-dependent, decarboxylating) (EC 1.1.1.44). Genes: C7B82_11885 (A0A2T1E9A8)
  6-phospho-D-gluconate + NADP(+) = D-ribulose 5-phosphate + CO2 + NADPH [RHEA:10116]
